A KEGG organism pathway
Organism: Caldicellulosiruptor owensensis (Prokaryotes > Bacteria > other Bacillota > Caldicellulosiruptor)
Genes are placed on KEGG's reference pathway by orthology. The organism may not use every step.

[Reaction sequence 1]
(1) Oxaloacetate + Acetyl-CoA <=> Citrate. Citrate + CoA <=> Acetyl-CoA + H2O + Oxaloacetate (R00351, EC 2.3.3.3). Catalysed by citrate (Re)-synthase: Calow_0374, Calow_1908.
(2) Citrate <=> Isocitrate. Citrate <=> cis-Aconitate + H2O (R01325, EC 4.2.1.3). Catalysed by aconitate hydratase A / 2-methylisocitrate dehydratase: Calow_0379. Then: Isocitrate <=> cis-Aconitate + H2O (R01900, EC 4.2.1.3). Catalysed by aconitate hydratase A / 2-methylisocitrate dehydratase: Calow_0379. Alternatively: Citrate <=> Isocitrate (R01324, EC 4.2.1.3). Catalysed by aconitate hydratase A / 2-methylisocitrate dehydratase: Calow_0379.
(3) Isocitrate <=> 2-Oxoglutarate. Isocitrate + NAD+ <=> 2-Oxoglutarate + CO2 + NADH + H+ (R00709, EC 1.1.1.41). Catalysed by isocitrate dehydrogenase (NAD+): Calow_0380.

[Reaction sequence 2 (genes listed for only part of it)]
(1) Pyruvate + Thiamin diphosphate => 2-(alpha-Hydroxyethyl)thiamine diphosphate. Reaction R00014. No gene is listed for this step.
(2) 2-(alpha-Hydroxyethyl)thiamine diphosphate + Enzyme N6-(lipoyl)lysine => [Dihydrolipoyllysine-residue acetyltransferase] S-acetyldihydrolipoyllysine + Thiamin diphosphate. Reaction R03270. No gene is listed for this step.
(3) [Dihydrolipoyllysine-residue acetyltransferase] S-acetyldihydrolipoyllysine <=> Acetyl-CoA + Enzyme N6-(dihydrolipoyl)lysine. Acetyl-CoA + Enzyme N6-(dihydrolipoyl)lysine <=> CoA + [Dihydrolipoyllysine-residue acetyltransferase] S-acetyldihydrolipoyllysine (R02569, EC 2.3.1.12). Catalysed by pyruvate dehydrogenase E2 component (dihydrolipoyllysine-residue acetyltransferase): Calow_0563.
Alternative to steps 1-3: Pyruvate => Acetyl-CoA. Pyruvate + CoA + NAD+ <=> Acetyl-CoA + CO2 + NADH + H+ (R00209, EC 1.2.1.104). Catalysed by dihydrolipoyl dehydrogenase: Calow_0564; pyruvate dehydrogenase E2 component (dihydrolipoyllysine-residue acetyltransferase): Calow_0563. Alternatively: 2 Reduced ferredoxin + Acetyl-CoA + CO2 + 2 H+ <=> 2 Oxidized ferredoxin + Pyruvate + CoA (R01196, EC 1.2.7.1, 1.2.7.11). Catalysed by pyruvate ferredoxin oxidoreductase alpha subunit: Calow_0716, Calow_1450; pyruvate ferredoxin oxidoreductase beta subunit: Calow_0717; pyruvate ferredoxin oxidoreductase delta subunit: Calow_0715; pyruvate ferredoxin oxidoreductase gamma subunit: Calow_0714, Calow_1451; 2-oxoglutarate/2-oxoacid ferredoxin oxidoreductase subunit alpha: Calow_0914; 2-oxoglutarate/2-oxoacid ferredoxin oxidoreductase subunit beta: Calow_0915.
(4) Enzyme N6-(dihydrolipoyl)lysine <=> Enzyme N6-(lipoyl)lysine. Enzyme N6-(dihydrolipoyl)lysine + NAD+ <=> Enzyme N6-(lipoyl)lysine + NADH + H+ (R07618, EC 1.8.1.4). Catalysed by dihydrolipoyl dehydrogenase: Calow_0564.

[Reaction sequence 3 (genes listed for only part of it)]
(1) Acetyl-CoA + Oxaloacetate <=> Citrate. Reaction R00351 (Calow_0374, Calow_1908), as in step 1 of reaction sequence 1.
(2) Citrate <=> Isocitrate. Reaction R01325 (Calow_0379), as in step 2 of reaction sequence 1. Then: Reaction R01900 (Calow_0379), as in step 2 of reaction sequence 1. Alternatively: Reaction R01324 (Calow_0379), as in step 2 of reaction sequence 1.
(3) Isocitrate <=> 2-Oxoglutarate. Reaction R00709 (Calow_0380), as in step 3 of reaction sequence 1.
(4) 2-Oxoglutarate + Enzyme N6-(lipoyl)lysine => [Dihydrolipoyllysine-residue succinyltransferase] S-succinyldihydrolipoyllysine. Reaction R00621 then R03316 or R01700. No gene is listed for this step.
(5) [Dihydrolipoyllysine-residue succinyltransferase] S-succinyldihydrolipoyllysine <=> Succinyl-CoA + Enzyme N6-(dihydrolipoyl)lysine. Reaction R02570. No gene is listed for this step.
(6) Enzyme N6-(dihydrolipoyl)lysine <=> Enzyme N6-(lipoyl)lysine. Reaction R07618 (Calow_0564), as in step 4 of reaction sequence 2.
Alternative to steps 4-5: 2-Oxoglutarate <=> Succinyl-CoA. 2 Reduced ferredoxin + Succinyl-CoA + CO2 + 2 H+ <=> 2 Oxidized ferredoxin + 2-Oxoglutarate + CoA (R01197, EC 1.2.7.11, 1.2.7.3). Catalysed by 2-oxoglutarate/2-oxoacid ferredoxin oxidoreductase subunit alpha: Calow_0914; 2-oxoglutarate/2-oxoacid ferredoxin oxidoreductase subunit beta: Calow_0915; 2-oxoglutarate ferredoxin oxidoreductase subunit delta: Calow_0913; 2-oxoglutarate ferredoxin oxidoreductase subunit gamma: Calow_0916.
(7) Succinyl-CoA <=> Succinate. Reaction R00405 or R00432 or R00727 or R10343. No gene is listed for this step.
(8) Succinate <=> Fumarate. Reaction R02164. No gene is listed for this step.
(9) Fumarate <=> (S)-Malate. (S)-Malate <=> Fumarate + H2O (R01082, EC 4.2.1.2). Catalysed by fumarate hydratase subunit alpha: Calow_2247; fumarate hydratase subunit beta: Calow_0366.
(10) (S)-Malate => Oxaloacetate. Reaction R00342 or R00361. No gene is listed for this step.

[Further reactions]
Oxaloacetate => Phosphoenolpyruvate. GTP + Oxaloacetate <=> GDP + Phosphoenolpyruvate + CO2 (R00431, EC 4.1.1.32). Catalysed by phosphoenolpyruvate carboxykinase (GTP): Calow_0249.
Oxaloacetate => Phosphoenolpyruvate. ITP + Oxaloacetate <=> IDP + Phosphoenolpyruvate + CO2 (R00726, EC 4.1.1.32). Catalysed by phosphoenolpyruvate carboxykinase (GTP): Calow_0249.

Name of this pathway: Citrate cycle (TCA cycle) - Caldicellulosiruptor owensensis
KEGG pathway cow00020
Class: Metabolism > Carbohydrate metabolism

[Modules complete in this genome]
Citrate cycle, first carbon oxidation, oxaloacetate => 2-oxoglutarate (M00010)
Pyruvate oxidation, pyruvate => acetyl-CoA (M00307)
